Organism: Solanum tuberosum. Proteins placed by automatic annotation (unreviewed entries).

Sub-pathway: CDP-diacylglycerol from sn-glycerol 3-phosphate
Step 2 of 3: 1-acylglycerol-3-phosphate O-acyltransferase (EC 2.3.1.51). Genes: LOC102584519 (M1AEJ0), PGSC0003DMG401025167 (M1CCX1)
  a 1-acyl-sn-glycero-3-phosphate + an acyl-CoA = a 1,2-diacyl-sn-glycero-3-phosphate + CoA [RHEA:19709]
Step 3 of 3: phosphatidate cytidylyltransferase (EC 2.7.7.41). Genes: LOC102589563 (M0ZKV1), PGSC0003DMG400006111 (M1A6D0), PGSC0003DMG400022205 (M1C0J4)
  a 1,2-diacyl-sn-glycero-3-phosphate + CTP + H(+) = a CDP-1,2-diacyl-sn-glycerol + diphosphate [RHEA:16229]

Not placed at a step:
Other members. Genes: LOC102595962 (M1AB99), PGSC0003DMG400007346 (M1ABE5)

Pathway: CDP-diacylglycerol biosynthesis (phospholipid metabolism) in Solanum tuberosum.
